Histidine biosynthesis in Saccharolobus solfataricus P2

Genome GCF_000007005.1 (Crenarchaeota); 9 of 11 orthologous groups present.

- PrsA, Phosphoribosylpyrophosphate synthetase (COG0462; EC 2.7.6.1): SSO_RS05175 (WP_009989183.1, 291 aa)
  D-ribose 5-phosphate + ATP = 5-phospho-alpha-D-ribose 1-diphosphate + AMP + H(+)
- HisG, ATP phosphoribosyltransferase (COG0040; EC 2.4.2.17): SSO_RS03000 (WP_009991112.1, 286 aa)
  1-(5-phospho-beta-D-ribosyl)-ATP + diphosphate = 5-phospho-alpha-D-ribose 1-diphosphate + ATP
- HisI2, Phosphoribosyl-ATP pyrophosphohydrolase (COG0140; EC 3.6.1.31): SSO_RS03025 (WP_009991118.1, 94 aa)
  1-(5-phospho-beta-D-ribosyl)-ATP + H2O = 1-(5-phospho-beta-D-ribosyl)-5'-AMP + diphosphate + H(+)
- HisI1, Phosphoribosyl-AMP cyclohydrolase (COG0139; EC 3.5.4.19): SSO_RS03035 (WP_269454396.1, 112 aa)
  1-(5-phospho-beta-D-ribosyl)-5'-AMP + H2O = 1-(5-phospho-beta-D-ribosyl)-5-[(5-phospho-beta-D-ribosylamino)methylideneamino]imidazole-4-carboxamide
- HisA, Phosphoribosylformimino-5-aminoimidazole carboxamide ribonucleotide (ProFAR) isomerase (COG0106; EC 5.3.1.16): SSO_RS03005 (WP_009991113.1, 232 aa)
  1-(5-phospho-beta-D-ribosyl)-5-[(5-phospho-beta-D-ribosylamino)methylideneamino]imidazole-4-carboxamide = 5-[(5-phospho-1-deoxy-D-ribulos-1-ylimino)methylamino]-1-(5-phospho-beta-D-ribosyl)imidazole-4-carboxamide
- HisF, Imidazole glycerol-phosphate, synthase subunit (COG0107; EC 4.3.2.10): SSO_RS03015 (WP_009991116.1, 251 aa)
  5-[(5-phospho-1-deoxy-D-ribulos-1-ylimino)methylamino]-1-(5-phospho-beta-D-ribosyl)imidazole-4-carboxamide + L-glutamine = D-erythro-1-(imidazol-4-yl)glycerol 3-phosphate + 5-amino-1-(5-phospho-beta-D-ribosyl)imidazole-4-carboxamide + L-glutamate + H(+)
- HisH, Imidazole glycerol-phosphate synthase, glutamine amidotransferase subunit (COG0118; EC 4.3.2.10): SSO_RS03030 (WP_009991119.1, 199 aa)
  5-[(5-phospho-1-deoxy-D-ribulos-1-ylimino)methylamino]-1-(5-phospho-beta-D-ribosyl)imidazole-4-carboxamide + L-glutamine = D-erythro-1-(imidazol-4-yl)glycerol 3-phosphate + 5-amino-1-(5-phospho-beta-D-ribosyl)imidazole-4-carboxamide + L-glutamate + H(+)
- HisB2, Imidazole glycerol-phosphate dehydratase (COG0131; EC 4.2.1.19): SSO_RS03010 (WP_009991115.1, 193 aa)
  D-erythro-1-(imidazol-4-yl)glycerol 3-phosphate = 3-(imidazol-4-yl)-2-oxopropyl phosphate + H2O
- HisD, Histidinol dehydrogenase (COG0141; EC 1.1.1.23): SSO_RS03020 (WP_009991117.1, 398 aa)
  L-histidinol + 2 NAD(+) + H2O = L-histidine + 2 NADH + 3 H(+)
Not found in this genome: HisB1/GmhB (COG0241), HIS2 (COG1387)
